# Base excision repair - Teleopsis dalmanni (Malaysian stalk-eyed fly)
KEGG pathway tda03410
Organism: Teleopsis dalmanni (Malaysian stalk-eyed fly) (Eukaryotes > Animals > Insects > Diptera)
Derived from the reference map by orthology, which does not show that the pathway is active here.
Class: Genetic Information Processing > Replication and repair

Genes
- 119663167: N-glycosylase/DNA lyase-like [K03660; EC 3.2.2.-, 4.2.99.18]
- 119665021: N-glycosylase/DNA lyase-like [K03660; EC 3.2.2.-, 4.2.99.18]
- 119685825: N-glycosylase/DNA lyase-like isoform X1 [K03660; EC 3.2.2.-, 4.2.99.18]
- 119686065: N-glycosylase/DNA lyase-like isoform X1 [K03660; EC 3.2.2.-, 4.2.99.18]
- 119689260: N-glycosylase/DNA lyase-like isoform X1 [K03660; EC 3.2.2.-, 4.2.99.18]
- 119676341: endonuclease III-like protein 1 [K10773; EC 3.2.2.-, 4.2.99.18]
- 119685063: endonuclease III-like protein 1 [K10773; EC 3.2.2.-, 4.2.99.18]
- 119662332: single-strand selective monofunctional uracil DNA glycosylase-like [K10800; EC 3.2.2.-]
- 119680918: single-strand selective monofunctional uracil DNA glycosylase-like isoform X1 [K10800; EC 3.2.2.-]
- 119683595: single-strand selective monofunctional uracil DNA glycosylase-like [K10800; EC 3.2.2.-]
- 119675244: putative uncharacterized protein DDB_G0282133 [K20813; EC 3.2.2.29]
- 119685616: uncharacterized protein LOC119685616 isoform X1 [K20813; EC 3.2.2.29]
- Rrp1 (119688070): recombination repair protein 1 [K10771; EC 3.1.11.2]
- PNKP (119681551): uncharacterized protein F21D5.5 [K08073; EC 3.1.3.32, 2.7.1.78]
- 119684090: uncharacterized protein F21D5.5-like [K08073; EC 3.1.3.32, 2.7.1.78]
- gkt (119670419): probable tyrosyl-DNA phosphodiesterase [K10862; EC 3.1.4.-]
- 119671413: high mobility group protein DSP1-like [K10802]
- Dsp1 (119671424): high mobility group protein DSP1 isoform X1 [K10802]
- Parp1 (119678859): poly [ADP-ribose] polymerase [K24070; EC 2.4.2.30]
- Parg (119671142): poly(ADP-ribose) glycohydrolase isoform X1 [K07759; EC 3.2.1.143]
- 119677349: aprataxin-like protein [K10863; EC 3.6.1.70, 3.6.1.71, 3.6.1.72]
- tam (119688964): DNA polymerase subunit gamma-1, mitochondrial [K02332; EC 2.7.7.7]
- DNApol-gamma35 (119686317): DNA polymerase subunit gamma-2, mitochondrial isoform X1 [K02333]
- DNAlig3 (119681800): DNA ligase 3 [K10776; EC 6.5.1.1]
- PolD1 (119668375): DNA polymerase delta catalytic subunit [K02327; EC 2.7.7.7]
- PolD2 (119663251): DNA polymerase delta subunit 2 [K02328]
- PolD3 (119687428): uncharacterized protein LOC119687428 [K03504]
- DNApol-epsilon255 (119683705): DNA polymerase epsilon catalytic subunit 1 [K02324; EC 2.7.7.7]
- DNApol-epsilon58 (119672025): DNA polymerase epsilon subunit 2 [K02325; EC 2.7.7.7]
- 119663343: DNA polymerase epsilon subunit 3-like [K02326; EC 2.7.7.7]
- 119668756: DNA polymerase epsilon subunit 3-like [K02326; EC 2.7.7.7]
- 119687853: DNA polymerase epsilon subunit 3-like [K02326; EC 2.7.7.7]
- PolE4 (119681746): DNA polymerase epsilon subunit 4 [K03506; EC 2.7.7.7]
- 119662066: proliferating cell nuclear antigen [K04802]
- 119680948: proliferating cell nuclear antigen-like [K04802]
- 119681211: proliferating cell nuclear antigen-like [K04802]
- 119679103: replication factor C subunit 1-like [K10754]
- 119679560: replication factor C subunit 1-like [K10754]
- RfC4 (119672341): replication factor C subunit 2 [K10755]
- 119681175: replication factor C subunit 4 [K10755]
- 119669191: replication factor C subunit 5-like isoform X1 [K10756]
- 119669196: replication factor C subunit 5-like isoform X1 [K10756]
- RfC38 (119670285): replication factor C subunit 3 [K10756]
- 119684065: flap endonuclease 1-like [K04799; EC 3.1.-.-]
- 119684095: flap endonuclease 1-like [K04799; EC 3.1.-.-]
